# Glycine, serine and threonine metabolism - Affinirhizobium gouqiense SSA5.23
KEGG pathway agou00260
Organism: Affinirhizobium gouqiense SSA5.23
Genes are placed on KEGG's reference pathway by orthology. The organism may not use every step.
Only part of this genome's gene assignments is listed here.
Class: Metabolism > Amino acid metabolism

[Glycine cleavage system (module M00621, partly present)]
1) Glycine + Lipoylprotein => [Protein]-S8-aminomethyldihydrolipoyllysine + CO2. Reaction R03425.
2) [Protein]-S8-aminomethyldihydrolipoyllysine + Tetrahydrofolate <=> Dihydrolipoylprotein + 5,10-Methylenetetrahydrofolate + Ammonia (R04125, EC 2.1.2.10). Catalysed by glycine cleavage system T protein (aminomethyltransferase): gcvT (QTJ18_12655).
3) Dihydrolipoylprotein => Lipoylprotein. Dihydrolipoylprotein + NAD+ <=> Lipoylprotein + NADH + H+ (R03815, EC 1.8.1.4). Catalysed by dihydrolipoyl dehydrogenase: lpdA (QTJ18_12520), lpdA (QTJ18_20085).
4) From the substrate of step 2: Glycine + Tetrahydrofolate => Ammonia + 5,10-Methylenetetrahydrofolate. Glycine + Tetrahydrofolate + NAD+ <=> 5,10-Methylenetetrahydrofolate + Ammonia + CO2 + NADH + H+ (R01221, EC 1.4.1.27). Catalysed by dihydrolipoyl dehydrogenase: lpdA; glycine cleavage system T protein (aminomethyltransferase): gcvT.

[Further reactions]
N(alpha)-Acetyl-L-2,4-diaminobutyrate => L-2,4-Diaminobutanoate. N(alpha)-Acetyl-L-2,4-diaminobutyrate + H2O <=> L-2,4-Diaminobutanoate + Acetate (R09801, EC 3.5.1.125). Catalysed by N2-acetyl-L-2,4-diaminobutanoate deacetylase: doeB (QTJ18_03865).
O-Phospho-L-serine => L-Serine. O-Phospho-L-serine + H2O <=> L-Serine + Orthophosphate (R00582, EC 3.1.3.3). Catalysed by phosphoserine phosphatase: serB (QTJ18_15145).
(2S,3S)-2-Acetamido-3-hydroxy-4-aminobutyrate => 4-Amino-L-allothreonine. (2S,3S)-2-Acetamido-3-hydroxy-4-aminobutyrate + H2O <=> 4-Amino-L-allothreonine + Acetate (R13639, EC 3.5.1.125). Catalysed by N2-acetyl-L-2,4-diaminobutanoate deacetylase: doeB.
Glycine => 5-Aminolevulinate. Succinyl-CoA + Glycine <=> 5-Aminolevulinate + CoA + CO2 (R00830, EC 2.3.1.37). Catalysed by 5-aminolevulinate synthase: hemA (QTJ18_19930).
